Organism: Chara braunii
Source: MapMan bin assignment (PLAZA 5.0)

Shared ATPase component (1):
CBR_g48123

Complex (1):
CBR_g33928

Complex (3):
CBR_g17700, CBR_g31665, CBR_g66811

Complex (2):
CBR_g48718, CBR_g15970

MapMan bin: Chromatin organisation > nucleosome remodeling > ISWI chromatin remodeling complexes
Identifier: 12.4.2
Parent bin: Chromatin organisation > nucleosome remodeling
Child terms with annotated genes: Chromatin organisation > nucleosome remodeling > ISWI chromatin remodeling complexes > shared ATPase component (CHR11/CHR17) (1); Chromatin organisation > nucleosome remodeling > ISWI chromatin remodeling complexes > ISWI-CDM complex (1); Chromatin organisation > nucleosome remodeling > ISWI chromatin remodeling complexes > ISWI-CRA complex (3); Chromatin organisation > nucleosome remodeling > ISWI chromatin remodeling complexes > ISWI-CDD complex (2)
